Bacterial cellulose biosynthesis in Methylobacterium pseudosasicola

Class: Glycan metabolism. Proteins placed by automatic annotation (unreviewed entries).

Member: cellulose synthase (UDP-forming) (EC 2.4.1.12). Genes: SAMN05192568_10562 (A0A1I4TNB6)
  [(1->4)-beta-D-glucosyl](n) + UDP-alpha-D-glucose = [(1->4)-beta-D-glucosyl](n+1) + UDP + H(+) [RHEA:19929]
Other members. Genes: SAMN05192568_10563 (A0A1I4TNZ4)
